# Coenzyme metabolism > biotin biosynthesis > biotin synthase

Organism: Trifolium pratense
Source: MapMan bin assignment (PLAZA 5.0)

Genes assigned to this bin (1):
- TPR.G13757

Identifier: 7.6.3
Parent bin: Coenzyme metabolism > biotin biosynthesis
